One subsystem of EMBL GEMs Desulfoplanes formicivorans Pf12B, a genome-scale metabolic model of Desulfoplanes formicivorans Pf12B: 17 reactions and 7 genes.
The model file names no subsystems; reactions are grouped by the subsystem or pathway that their identifiers have in BiGG, VMH, KEGG or MetaCyc, so a group may be only a fragment of its pathway.

1. 3-methylbutanoic acid transport via diffusion (extracellular to periplasm)
   3-Methylbutanoic acid [extracellular space] ⇌ 3-Methylbutanoic acid [periplasm]
   Genes: WP_069859402.1

2. 4-Hydroxybenzoate transport (extracellular)
   4-Hydroxybenzoate [extracellular space] ⇌ 4-Hydroxybenzoate [periplasm]
   Genes: WP_069859402.1

3. Arsenate transporter (extracellular to periplasm)
   Arsenate [extracellular space] ⇌ Arsenate [periplasm]
   Genes: WP_069859402.1

4. Butanol transport via diffusion (extracellular to periplasm)
   Butanol [extracellular space] ⇌ Butanol [periplasm]
   Genes: WP_069859402.1

5. Fatty acid (dodecanoate) transport via facilitated irreversible diffusion (extracellular to periplasm)
   Dodecanoate (n-C12:0) [extracellular space] → Dodecanoate (n-C12:0) [periplasm]
   Genes: WP_083254503.1

6. Guanine transport via diffusion (extracellular to periplasm)
   Guanine [extracellular space] ⇌ Guanine [periplasm]
   Genes: WP_069859402.1

7. Hexadecanoate transport via facilitated irreversible diffusion (extracellular to periplasm)
   Hexadecanoate (n-C16:0) [extracellular space] → Hexadecanoate (n-C16:0) [periplasm]
   Genes: WP_083254503.1

8. Hexadecenoate transport via facilitated irreversible diffusion (extracellular to periplasm)
   Hexadecenoate (n-C16:1) [extracellular space] → Hexadecenoate (n-C16:1) [periplasm]
   Genes: WP_083254503.1

9. 4-hydroxyphenylacetate transport via diffusion (extracellular to periplasm)
   4-Hydroxyphenylacetate [extracellular space] ⇌ 4-Hydroxyphenylacetate [periplasm]

10. KDO(2)-lipid IV A transport via vector (periplasm to extracellular)
   KDO(2)-lipid IV(A) [periplasm] → KDO(2)-lipid IV(A) [extracellular space]

11. Octadecanoate transport via facilitated irreversible diffusion (extracellular to periplasm)
   Octadecanoate (n-C18:0) [extracellular space] → Octadecanoate (n-C18:0) [periplasm]
   Genes: WP_083254503.1

12. Octadecenoate (n-C18:1) transport via facilitated irreversible diffusion (extracellular to periplasm)
   Octadecenoate (n-C18:1) [extracellular space] → Octadecenoate (n-C18:1) [periplasm]
   Genes: WP_083254503.1

13. Propanol transport via diffusion (extracellular to periplasm)
   1-Propanol [extracellular space] ⇌ 1-Propanol [periplasm]
   Genes: WP_069859402.1

14. Salmochelin S4 Fe III transport via ton system extracellular
   H+ [periplasm] + Salmochelin-S4-Fe-III [extracellular space] → H+ [cytosol] + Salmochelin-S4-Fe-III [periplasm]
   Genes: (WP_069856828.1 and WP_069860012.1 and WP_069860013.1 and WP_083254486.1) or (WP_069856828.1 and WP_069860012.1 and WP_069860013.1 and WP_083254539.1)

15. Toluene  outer membrane porin transport
   Toluene [extracellular space] ⇌ Toluene [periplasm]
   Genes: WP_069859402.1

16. Tetradecanoate transport via facilitated irreversible diffusion (extracellular to periplasm)
   Tetradecanoate (n-C14:0) [extracellular space] → Tetradecanoate (n-C14:0) [periplasm]
   Genes: WP_083254503.1

17. Tetradecenoate transport via facilitated irreversible diffusion (extracellular to periplasm)
   Tetradecenoate (n-C14:1) [extracellular space] → Tetradecenoate (n-C14:1) [periplasm]
   Genes: WP_083254503.1

Genes: WP_069859402.1, WP_083254503.1, WP_069856828.1, WP_069860012.1, WP_069860013.1, WP_083254486.1, WP_083254539.1

Subsystem: Transport, Outer Membrane